Regulon: Cc06_g03390 targets
Species: Coffea canephora
Database: PlantRegMap
Method: promoter scan with the factor's binding motif, no further support

Genes with the motif in their promoter (464):
Cc06_g00950, Cc06_g08390, Cc02_g09610, Cc01_g18360, Cc03_g11220, Cc02_g29370, Cc07_g06400, Cc00_g15710, Cc02_g03830, Cc10_g02020, Cc02_g01850, Cc01_g12020, Cc05_g08050, Cc01_g09530, Cc11_g12580, Cc07_g02170, Cc02_g27120, Cc07_g14430, Cc00_g21000, Cc01_g08650, Cc10_g10730, Cc02_g00820, Cc02_g17430, Cc06_g23440, Cc04_g10130,
Cc11_g05060, Cc08_g13140, Cc03_g12740, Cc06_g23820, Cc11_g06550, Cc09_g05860, Cc05_g07440, Cc04_g03800, Cc11_g14280, Cc09_g08710, Cc07_g15020, Cc00_g32690, Cc01_g08810, Cc00_g07460, Cc10_g04110, Cc05_g00320, Cc06_g17420, Cc02_g13260, Cc01_g13250, Cc06_g12840, Cc05_g07120, Cc11_g17460, Cc06_g11590, Cc02_g10410, Cc01_g21260,
Cc05_g10140, Cc11_g06450, Cc02_g16690, Cc05_g03240, Cc07_g12820, Cc01_g02470, Cc01_g14750, Cc09_g10170, Cc06_g18580, Cc02_g19340, Cc10_g15840, Cc07_g06190, Cc01_g18050, Cc01_g19590, Cc03_g00730, Cc10_g04960, Cc03_g02010, Cc06_g10780, Cc02_g11940, Cc04_g03610, Cc01_g10810, Cc02_g17900, Cc07_g21180, Cc00_g12020, Cc00_g24600,
Cc01_g10110, Cc01_g05400, Cc06_g08540, Cc02_g20800, Cc07_g04180, Cc03_g00820, Cc08_g05050, Cc09_g02960, Cc05_g12150, Cc07_g14600, Cc01_g13460, Cc02_g27440, Cc04_g16050, Cc06_g09080, Cc00_g24000, Cc07_g06570, Cc02_g08540, Cc08_g06340, Cc06_g14730, Cc03_g16190, Cc11_g02100, Cc10_g11450, Cc10_g10580, Cc06_g15060, Cc06_g04220,
Cc01_g14200, Cc05_g06390, Cc08_g15980, Cc08_g01540, Cc08_g09890, Cc06_g18130, Cc11_g12220, Cc07_g13990, Cc00_g21130, Cc01_g14950, Cc07_g20600, Cc05_g01300, Cc00_g00820, Cc04_g11480, Cc05_g14480, Cc05_g02460, Cc04_g09130, Cc09_g01090, Cc02_g37390, Cc00_g16360, Cc01_g00200, Cc01_g06110, Cc06_g09620, Cc00_g05730, Cc07_g14730,
Cc07_g14360, Cc08_g05510, Cc05_g11490, Cc03_g03660, Cc00_g12970, Cc02_g10290, Cc10_g00180, Cc02_g19850, Cc03_g12860, Cc00_g04440, Cc08_g15870, Cc08_g05030, Cc10_g05060, Cc00_g24530, Cc03_g08120, Cc01_g19470, Cc07_g06830, Cc11_g14470, Cc05_g14260, Cc08_g13300, Cc07_g16500, Cc08_g12630, Cc11_g12990, Cc05_g15800, Cc10_g12630,
Cc00_g22830, Cc00_g18320, Cc01_g00300, Cc02_g19600, Cc07_g01540, Cc01_g14660, Cc03_g04230, Cc00_g03500, Cc08_g00700, Cc11_g09920, Cc02_g02310, Cc02_g13650, Cc00_g12170, Cc02_g29920, Cc03_g09710, Cc09_g03360, Cc02_g32910, Cc06_g23540, Cc06_g12380, Cc09_g06780, Cc02_g27680, Cc03_g01310, Cc06_g19480, Cc03_g02150, Cc01_g01920,
Cc08_g12810, Cc01_g02560, Cc00_g07840, Cc00_g14940, Cc02_g33690, Cc01_g14560, Cc06_g19350, Cc01_g17050, Cc06_g17990, Cc05_g07840, Cc07_g02000, Cc01_g00880, Cc01_g04260, Cc08_g15310, Cc01_g07420, Cc04_g13410, Cc05_g03550, Cc04_g12250, Cc06_g03720, Cc07_g13340, Cc07_g12220, Cc08_g09220, Cc01_g06160, Cc11_g12630, Cc01_g06120,
Cc08_g11160, Cc01_g03310, Cc08_g00020, Cc02_g21030, Cc08_g11460, Cc10_g01280, Cc08_g05600, Cc07_g09000, Cc02_g03180, Cc04_g00920, Cc00_g11800, Cc09_g00910, Cc00_g15390, Cc06_g18610, Cc10_g13720, Cc07_g03000, Cc11_g05090, Cc02_g01740, Cc02_g38410, Cc07_g19550, Cc10_g06140, Cc06_g19490, Cc06_g15440, Cc02_g36740, Cc00_g01980,
Cc10_g11670, Cc02_g12400, Cc06_g09800, Cc05_g11290, Cc07_g10230, Cc11_g17000, Cc03_g02650, Cc10_g11420, Cc11_g09720, Cc06_g20770, Cc03_g12840, Cc05_g03070, Cc00_g27370, Cc08_g08360, Cc06_g03850, Cc06_g13740, Cc00_g11870, Cc02_g27740, Cc03_g08370, Cc05_g12950, Cc06_g07310, Cc05_g05180, Cc03_g04480, Cc04_g02200, Cc04_g00070,
Cc10_g02530, Cc00_g04290, Cc04_g06350, Cc04_g09040, Cc11_g15010, Cc01_g20620, Cc08_g11780, Cc06_g11130, Cc07_g15340, Cc02_g16280, Cc08_g14550, Cc01_g13500, Cc01_g17510, Cc00_g09420, Cc09_g00030, Cc04_g08520, Cc02_g30490, Cc10_g12450, Cc11_g17300, Cc02_g31780, Cc00_g16190, Cc08_g10530, Cc02_g37690, Cc09_g00140, Cc06_g19030,
Cc07_g01210, Cc00_g04060, Cc08_g07950, Cc01_g01620, Cc10_g12300, Cc01_g15240, Cc10_g07730, Cc07_g07280, Cc01_g15200, Cc02_g18840, Cc07_g17580, Cc10_g12080, Cc10_g12460, Cc00_g16180, Cc02_g37510, Cc10_g15000, Cc07_g19850, Cc08_g07280, Cc03_g12690, Cc02_g27160, Cc07_g02330, Cc07_g14980, Cc02_g32830, Cc02_g06390, Cc00_g11170,
Cc01_g19000, Cc01_g04440, Cc06_g12420, Cc11_g04820, Cc00_g05860, Cc04_g10020, Cc00_g16800, Cc02_g19560, Cc04_g14760, Cc01_g10880, Cc00_g28860, Cc11_g16290, Cc03_g11330, Cc01_g01010, Cc05_g10850, Cc08_g00790, Cc11_g14360, Cc07_g07480, Cc05_g07310, Cc02_g08240, Cc06_g19670, Cc03_g02070, Cc01_g07580, Cc04_g02530, Cc06_g10420,
Cc01_g13510, Cc06_g19400, Cc09_g04220, Cc00_g26250, Cc06_g00610, Cc02_g04030, Cc11_g08740, Cc01_g00890, Cc03_g04850, Cc01_g13730, Cc01_g05510, Cc03_g07110, Cc00_g05220, Cc09_g02330, Cc11_g08330, Cc11_g12450, Cc03_g01660, Cc10_g00590, Cc05_g11120, Cc10_g09600, Cc10_g15270, Cc07_g04240, Cc07_g14690, Cc02_g12720, Cc01_g17220,
Cc05_g15560, Cc02_g36370, Cc01_g18170, Cc09_g06600, Cc03_g00710, Cc10_g03440, Cc01_g21190, Cc06_g15610, Cc01_g15570, Cc01_g13130, Cc11_g07950, Cc06_g08000, Cc06_g19320, Cc05_g15420, Cc07_g15900, Cc07_g16960, Cc00_g20890, Cc01_g18330, Cc04_g16330, Cc01_g09160, Cc06_g18200, Cc11_g02470, Cc07_g18990, Cc06_g00110, Cc02_g18290,
Cc02_g32390, Cc03_g14620, Cc08_g05080, Cc08_g12220, Cc02_g05950, Cc10_g11500, Cc09_g08670, Cc08_g10230, Cc10_g02150, Cc09_g03140, Cc00_g12370, Cc06_g14680, Cc04_g02590, Cc02_g11370, Cc02_g34680, Cc11_g09560, Cc07_g12520, Cc10_g11470, Cc06_g11070, Cc03_g05990, Cc05_g00990, Cc01_g02960, Cc08_g06590, Cc07_g10920, Cc03_g14930,
Cc00_g00750, Cc07_g12830, Cc00_g23890, Cc05_g12390, Cc03_g09150, Cc05_g15910, Cc01_g15480, Cc10_g11740, Cc06_g14550, Cc05_g09050, Cc00_g12180, Cc08_g14950, Cc02_g23860, Cc00_g08750, Cc00_g25940, Cc07_g01750, Cc05_g10750, Cc04_g02490, Cc06_g16370, Cc04_g00640, Cc04_g04010, Cc04_g14730, Cc02_g06400, Cc11_g13670, Cc06_g21640,
Cc06_g09510, Cc03_g08160, Cc11_g16160, Cc04_g14920, Cc11_g10210, Cc06_g11040, Cc02_g17690, Cc01_g20970, Cc03_g08290, Cc02_g05260, Cc03_g12300, Cc07_g05880, Cc07_g11130, Cc11_g15700, Cc02_g14270, Cc06_g04000, Cc04_g11850, Cc02_g16200, Cc07_g12910, Cc08_g11250, Cc00_g31390, Cc05_g00110, Cc04_g04800, Cc11_g10620, Cc03_g08360,
Cc06_g02190, Cc07_g20720, Cc01_g02120, Cc01_g15400, Cc03_g01570, Cc10_g02320, Cc07_g02110, Cc07_g12640, Cc11_g09330, Cc02_g01470, Cc10_g08020, Cc04_g14150, Cc09_g09030, Cc11_g01760
